Organism: Methylococcus geothermalis. Proteins placed by automatic annotation (unreviewed entries).

Member: UDP-glucose 4-epimerase (EC 5.1.3.2). Genes: galE (GNH96_05660, A0A858Q6P3)
  UDP-alpha-D-glucose = UDP-alpha-D-galactose [RHEA:22168]

Pathway: galactose metabolism (carbohydrate metabolism) in Methylococcus geothermalis.
